UDP-alpha-D-glucuronate biosynthesis in Falsiruegeria mediterranea M17

Class: Nucleotide-sugar biosynthesis. Proteins placed by automatic annotation (unreviewed entries).

Sub-pathway: UDP-alpha-D-glucuronate from UDP-alpha-D-glucose
Step 1 of 1: UDP-glucose 6-dehydrogenase (EC 1.1.1.22). Genes: rkpK (TRM7615_04825, A0A2R8CFQ7)
  UDP-alpha-D-glucose + 2 NAD(+) + H2O = UDP-alpha-D-glucuronate + 2 NADH + 3 H(+) [RHEA:23596]
